AGORA2 Microbacterium oleivorans NBRC 103075: Cell wall biosynthesis
Organism: Microbacterium oleivorans NBRC 103075
48 reactions and 25 genes.
Reactions are grouped by the subsystem they have in other AGORA2 strains.

1. R07384 (CDPEAS)
   CMP + 2 H+ + Plasmenylethanolamine ⇌ 1-Alkenyl-2-acylglycerol + CDP-ethanolamine(1-)  (cytoplasm)
   Genes: g.241914.CDS.306

2. CDP-glycerol polyglycerophosphate glycerophosphotransferase (CDPGLYCGPT)
   N-Acetyl-beta-D-mannosaminyl-1,4-N-acetyl-D- glucosaminyldiphosphoundecaprenol + 45 CDPglycerol ⇌ 45 CMP + 45 H+ + Prenol-45n teichoic acid  (cytoplasm)
   Genes: (g.241914.CDS.477 or g.241914.CDS.599) and g.241914.CDS.903

3. D-alanine-polyphosphoribitol ligase (ALAPGPL)
   45 D-alanine + 45 ATP + Prenol-45n teichoic acid → 45 AMP + 45 H2O + 45 Diphosphate + Prenol-45n teichoic acid-alanine substituted  (cytoplasm)

4. Teichoic acid D-alanine substituted export (TECAAE)
   Peptidoglycan polymer (n-1 subunits) + Prenol-45n teichoic acid-alanine substituted ⇌ glycerol teichoic acid (n=45), linked, D-ala substituted + Undecaprenyl phosphate  (cytoplasm)
   Genes: unknown gene and g.241914.CDS.2313

5. UDP-N-acetylglucosamine:undecaprenylphosphate N-acetylglucosamine -1-phosphate transferase (ACGAMT), EC 2.7.8.33
   UDP-N-acetyl-alpha-D-glucosamine(2-) + Undecaprenyl phosphate → UMP + Undecaprenyl diphospho N-acetyl-glucosamine  (cytoplasm)
   Genes: g.241914.CDS.2193

6. Minor teichoic acid synthesis (n=30) (TECA4S)
   H2O + 30 UDP-N-acetyl-D-galactosamine(2-) + 30 UDPglucose ⇌ minor teichoic acid (acetylgalactosamine glucose phosphate, n=30) + 30 UDP + 30 UMP  (cytoplasm)

7. phospho-N-acetylmuramoyl-pentapeptide-transferase (gamma-glutamate) (PAPPT2), EC 2.7.8.13
   UDP-N-acetylmuramoyl-L-alanyl-gamma-D-glutamyl-L-lysyl-D-alanyl-D-alanine + Undecaprenyl phosphate → Undecaprenyl-diphospho-N-acetylmuramoyl-L-alanyl-gamma-D-glutamyl-L-lysyl-D-alanyl-D-alanine + UMP  (cytoplasm)
   Genes: g.241914.CDS.306

8. UDP-N-acetylglucosamine-N-acetylmuramyl-(pentapeptide)pyrophosphoryl-undecaprenol N-acetylglucosamine transferase (UAGPT2), EC 2.4.1.227
   Undecaprenyl-diphospho-N-acetylmuramoyl-L-alanyl-gamma-D-glutamyl-L-lysyl-D-alanyl-D-alanine + UDP-N-acetyl-alpha-D-glucosamine(2-) → H+ + Undecaprenyl-diphospho-N-acetylmuramoyl-(N-acetylglucosamine)-L-alanyl-gamma-D-glutamyl-L-lysyl-D-alanyl-D-alanine + UDP  (cytoplasm)
   Genes: g.241914.CDS.509

9. glutamine synthetase (uaaGgla) (GLNSP2), EC 6.3.1.2
   ATP + Ammonium + Undecaprenyl-diphospho-N-acetylmuramoyl-(N-acetylglucosamine)-L-alanyl-gamma-D-glutamyl-L-lysyl-D-alanyl-D-alanine → ADP + H+ + phosphate + Undecaprenyl-diphospho-N-acetylmuramoyl-(N-acetylglucosamine)-L-alanyl-D-isoglutaminyl-L-lysyl-D-alanyl-D-alanine  (cytoplasm)
   Genes: g.241914.CDS.489 or g.241914.CDS.887

10. phospho-N-acetylmuramoyl-pentapeptide-transferase (meso-2,6-diaminopimelate) (PAPPT3), EC 2.7.8.13
   Undecaprenyl phosphate + UDP-N-acetylmuramoyl-L-alanyl-D-glutamyl-meso-2,6-diaminopimeloyl-D-alanyl-D-alanine → Undecaprenyl-diphospho-N-acetylmuramoyl-L-alanyl-D-glutamyl-meso-2,6-diaminopimeloyl-D-alanyl-D-alanine + UMP  (cytoplasm)
   Genes: g.241914.CDS.306

11. UDP-N-acetylglucosamine-N-acetylmuramyl-(pentapeptide)pyrophosphoryl-undecaprenol N-acetylglucosamine transferase (UAGPT3), EC 2.4.1.227
   UDP-N-acetyl-alpha-D-glucosamine(2-) + Undecaprenyl-diphospho-N-acetylmuramoyl-L-alanyl-D-glutamyl-meso-2,6-diaminopimeloyl-D-alanyl-D-alanine → H+ + Undecaprenyl-diphospho-N-acetylmuramoyl-(N-acetylglucosamine)-L-ala-D-glu-meso-2,6-diaminopimeloyl-D-ala-D-ala + UDP  (cytoplasm)
   Genes: g.241914.CDS.509

12. glutamine synthetase (uaagmda) (GLNSP3), EC 6.3.1.2
   ATP + Ammonium + Undecaprenyl-diphospho-N-acetylmuramoyl-(N-acetylglucosamine)-L-ala-D-glu-meso-2,6-diaminopimeloyl-D-ala-D-ala → ADP + H+ + phosphate + Undecaprenyl-diphospho-N-acetylmuramoyl-(N-acetylglucosamine)-L-alanyl-D-glutaminyl-meso-2,6-diaminopimeloyl-D-alanyl-D-alanine  (cytoplasm)
   Genes: g.241914.CDS.887 or g.241914.CDS.489

13. Peptidoglycan subunit synthesis (PEPGLY)
   Peptidoglycan polymer (n-1 subunits) + H+ + Undecaprenyl-diphospho-N-acetylmuramoyl-(N-acetylglucosamine)-L-ala-D-glu-meso-2,6-diaminopimeloyl-D-ala-D-ala → Peptidoglycan polymer (n subunits) + CO2 + Undecaprenyl diphosphate  (cytoplasm)
   Genes: g.241914.CDS.2285

14. undecaprenyl-diphosphatase (UDCPDP), EC 3.6.1.27
   H2O + Undecaprenyl diphosphate → H+ + phosphate + Undecaprenyl phosphate  (cytoplasm)
   Genes: g.241914.CDS.180

15. Teichoic acid glucose substituted export (TECAGE)
   Peptidoglycan polymer (n-1 subunits) + Prenol-45n teichoic acid-glucose substituted ⇌ glycerol teichoic acid (n=45), linked, glucose substituted + Undecaprenyl phosphate  (cytoplasm)
   Genes: g.241914.CDS.2313 and unknown gene

16. Teichoic acid unsubstituted export (TECAUE)
   Peptidoglycan polymer (n-1 subunits) + Prenol-45n teichoic acid ⇌ glycerol teichoic acid (n=45), linked, unsubstituted + Undecaprenyl phosphate  (cytoplasm)
   Genes: g.241914.CDS.2313 and unknown gene

17. Polyglycerol-phosphate alpha-glucosyltransferase (PGPGT)
   Prenol-45n teichoic acid + 45 UDPglucose ⇌ 45 H+ + Prenol-45n teichoic acid-glucose substituted + 45 UDP  (cytoplasm)

18. Ethanolamine ammonia-lyase (ETHAAL), EC 4.3.1.7
   Ethanolamine → Acetaldehyde + Ammonium  (cytoplasm)
   Genes: g.241914.CDS.954

19. Ethanolamine phosphorylase (ETHAP), EC 4.99.1.-
   Ethanolamine + phosphate → (2-Aminoethyl)phosphonate + Hydrogen peroxide  (cytoplasm)
   Genes: g.241914.CDS.1652 or g.241914.CDS.1814

20. glucosamine-1-phosphate N-acetyltransferase (G1PACT), EC 2.3.1.157
   Acetyl-CoA + D-Glucosamine 1-phosphate → N-Acetyl-D-glucosamine 1-phosphate + CoA + H+  (cytoplasm)
   Genes: g.241914.CDS.2638 and g.241914.CDS.2638

21. glutamine synthetase (uaaAgld) (GLNSP1), EC 6.3.1.2
   ATP + Ammonium + Undecaprenyl-diphospho-N-acetylmuramoyl-(N-acetylglucosamine)-L-alanyl-D-glutamyl-L-lysyl-D-alanyl-D-alanine → ADP + H+ + phosphate + Undecaprenyl-diphospho-N-acetylmuramoyl-(N-acetylglucosamine)-L-alanyl-D-glutaminyl-L-lysyl-D-alanyl-D-alanine  (cytoplasm)
   Genes: g.241914.CDS.489 or g.241914.CDS.887

22. phosphoglucosamine mutase (PGAMT), EC 5.4.2.10
   D-Glucosamine 1-phosphate ⇌ D-Glucosamine 6-phosphate  (cytoplasm)
   Genes: g.241914.CDS.732

23. DTDP-4-Dehydrorhamnose 3, 5-Epimerase (TDPDRE), EC 5.1.3.13
   dTDP-4-dehydro-6-deoxy-alpha-D-glucose(2-) → dTDP-4-dehydro-6-deoxy-L-mannose(2-)  (cytoplasm)
   Genes: g.241914.CDS.383

24. myristoyl-lipoteichoic acid synthesis (n=24), linked, unsubstituted (TECA1S140), EC 2.7.8.12
   24 CDPglycerol + Diglucosyl-1,2 dimyristoylglycerol ⇌ 24 CMP + 24 H+ + Myristoyllipoteichoic acid (n=24), linked, unsubstituted  (cytoplasm)
   Genes: g.241914.CDS.477 or g.241914.CDS.599

25. myristoyl-lipoteichoic acid synthesis (n=24), linked, N-acetylglucosamine substituted (TECA5S140), EC 2.7.8.-
   Myristoyllipoteichoic acid (n=24), linked, unsubstituted + 24 UDP-N-acetyl-alpha-D-glucosamine(2-) ⇌ 24 H+ + Myristoyllipoteichoic acid (n=24), linked, N-acetyl-D-glucosamine + 24 UDP  (cytoplasm)
   Genes: g.241914.CDS.2193

26. palmitoyl-lipoteichoic acid synthesis (n=24), linked, unsubstituted (TECA1S160), EC 2.7.8.12
   24 CDPglycerol + Diglucosyl-1,2 dipalmitoylglycerol ⇌ 24 CMP + 24 H+ + Palmitoyllipoteichoic acid (n=24), linked, unsubstituted  (cytoplasm)
   Genes: g.241914.CDS.599 or g.241914.CDS.477

27. palmitoyl-lipoteichoic acid synthesis (n=24), linked, N-acetylglucosamine substituted (TECA5S160), EC 2.7.8.-
   Palmitoyllipoteichoic acid (n=24), linked, unsubstituted + 24 UDP-N-acetyl-alpha-D-glucosamine(2-) ⇌ 24 H+ + Palmitoyllipoteichoic acid (n=24), linked, N-acetyl-D-glucosamine + 24 UDP  (cytoplasm)
   Genes: g.241914.CDS.2193

28. stearoyl-lipoteichoic acid synthesis (n=24), linked, unsubstituted (TECA1S180), EC 2.7.8.12
   24 CDPglycerol + Diglucosyl-1,2 distearoylglycerol ⇌ 24 CMP + 24 H+ + Stearoyllipoteichoic acid (n=24), linked, unsubstituted  (cytoplasm)
   Genes: g.241914.CDS.477 or g.241914.CDS.599

29. stearoyl-lipoteichoic acid synthesis (n=24), linked, N-acetylglucosamine substituted (TECA5S180), EC 2.7.8.-
   Stearoyllipoteichoic acid (n=24), linked, unsubstituted + 24 UDP-N-acetyl-alpha-D-glucosamine(2-) ⇌ 24 H+ + Stearoyllipoteichoic acid (n=24), linked, N-acetyl-D-glucosamine + 24 UDP  (cytoplasm)
   Genes: g.241914.CDS.2193

30. anteisopentadecanoyl-lipoteichoic acid synthesis (n=24), linked, unsubstituted (TECA1SAI15), EC 2.7.8.12
   24 CDPglycerol + Diglucosyl-1,2 dianteisopentadecanoylglycerol ⇌ Anteisopentadecanoyllipoteichoic acid (n=24), linked, unsubstituted + 24 CMP + 24 H+  (cytoplasm)
   Genes: g.241914.CDS.599 or g.241914.CDS.477

31. anteisopentadecanoyl-lipoteichoic acid synthesis (n=24), linked, N-acetylglucosamine substituted (TECA5SAI15), EC 2.7.8.-
   Anteisopentadecanoyllipoteichoic acid (n=24), linked, unsubstituted + 24 UDP-N-acetyl-alpha-D-glucosamine(2-) ⇌ Anteisopentadecanoyllipoteichoic acid (n=24), linked, N-acetyl-D-glucosamine + 24 H+ + 24 UDP  (cytoplasm)
   Genes: g.241914.CDS.2193

32. anteisoheptadecanoyl-lipoteichoic acid synthesis (n=24), linked, unsubstituted (TECA1SAI17), EC 2.7.8.12
   24 CDPglycerol + Diglucosyl-1,2 dianteisoheptadecanoylglycerol ⇌ Anteisoheptadecanoyllipoteichoic acid (n=24), linked, unsubstituted + 24 CMP + 24 H+  (cytoplasm)
   Genes: g.241914.CDS.599 or g.241914.CDS.477

33. anteisoheptadecanoyl-lipoteichoic acid synthesis (n=24), linked, N-acetylglucosamine substituted (TECA5SAI17), EC 2.7.8.-
   Anteisoheptadecanoyllipoteichoic acid (n=24), linked, unsubstituted + 24 UDP-N-acetyl-alpha-D-glucosamine(2-) ⇌ Anteisoheptadecanoyllipoteichoic acid (n=24), linked, N-acetyl-D-glucosamine + 24 H+ + 24 UDP  (cytoplasm)
   Genes: g.241914.CDS.2193

34. isotetradecanoyl-lipoteichoic acid synthesis (n=24), linked, unsubstituted (TECA1SI14), EC 2.7.8.12
   24 CDPglycerol + Diglucosyl-1,2 diisotetradecanoylglycerol ⇌ 24 CMP + 24 H+ + Isotetradecanoyllipoteichoic acid (n=24), linked, unsubstituted  (cytoplasm)
   Genes: g.241914.CDS.477 or g.241914.CDS.599

35. isotetradecanoyl-lipoteichoic acid synthesis (n=24), linked, N-acetylglucosamine substituted (TECA5SI14), EC 2.7.8.-
   Isotetradecanoyllipoteichoic acid (n=24), linked, unsubstituted + 24 UDP-N-acetyl-alpha-D-glucosamine(2-) ⇌ 24 H+ + Isotetradecanoyllipoteichoic acid (n=24), linked, N-acetyl-D-glucosamine + 24 UDP  (cytoplasm)
   Genes: g.241914.CDS.2193

36. isopentadecanoyl-lipoteichoic acid synthesis (n=24), linked, unsubstituted (TECA1SI15), EC 2.7.8.12
   24 CDPglycerol + Diglucosyl-1,2 diisopentadecanoylglycerol ⇌ 24 CMP + 24 H+ + Isopentadecanoyllipoteichoic acid (n=24), linked, unsubstituted  (cytoplasm)
   Genes: g.241914.CDS.477 or g.241914.CDS.599

37. isopentadecanoyl-lipoteichoic acid synthesis (n=24), linked, N-acetylglucosamine substituted (TECA5SI15), EC 2.7.8.-
   Isopentadecanoyllipoteichoic acid (n=24), linked, unsubstituted + 24 UDP-N-acetyl-alpha-D-glucosamine(2-) ⇌ 24 H+ + Isopentadecanoyllipoteichoic acid (n=24), linked, N-acetyl-D-glucosamine + 24 UDP  (cytoplasm)
   Genes: g.241914.CDS.2193

38. isohexadecanoyl-lipoteichoic acid synthesis (n=24), linked, unsubstituted (TECA1SI16), EC 2.7.8.12
   24 CDPglycerol + Diglucosyl-1,2 diisohexadecanoylglycerol ⇌ 24 CMP + 24 H+ + Isohexadecanoyllipoteichoic acid (n=24), linked, unsubstituted  (cytoplasm)
   Genes: g.241914.CDS.477 or g.241914.CDS.599

39. isohexadecanoyl-lipoteichoic acid synthesis (n=24), linked, N-acetylglucosamine substituted (TECA5SI16), EC 2.7.8.-
   Isohexadecanoyllipoteichoic acid (n=24), linked, unsubstituted + 24 UDP-N-acetyl-alpha-D-glucosamine(2-) ⇌ 24 H+ + Isohexadecanoyllipoteichoic acid (n=24), linked, N-acetyl-D-glucosamine + 24 UDP  (cytoplasm)
   Genes: g.241914.CDS.2193

40. isoheptadecanoyl-lipoteichoic acid synthesis (n=24), linked, unsubstituted (TECA1SI17), EC 2.7.8.12
   24 CDPglycerol + Diglucosyl-1,2 diisoheptadecanoylglycerol ⇌ 24 CMP + 24 H+ + Isoheptadecanoyllipoteichoic acid (n=24), linked, unsubstituted  (cytoplasm)
   Genes: g.241914.CDS.477 or g.241914.CDS.599

41. isoheptadecanoyl-lipoteichoic acid synthesis (n=24), linked, N-acetylglucosamine substituted (TECA5SI17), EC 2.7.8.-
   Isoheptadecanoyllipoteichoic acid (n=24), linked, unsubstituted + 24 UDP-N-acetyl-alpha-D-glucosamine(2-) ⇌ 24 H+ + Isoheptadecanoyllipoteichoic acid (n=24), linked, N-acetyl-D-glucosamine + 24 UDP  (cytoplasm)
   Genes: g.241914.CDS.2193

42. UDP-N-acetylenolpyruvoylglucosamine reductase (UAPGR), EC 1.1.1.158
   H+ + NADPH + UDP-N-acetyl-3-O-(1-carboxyvinyl)-D-glucosamine → NADP+ + UDP-N-acetylmuramate  (cytoplasm)
   Genes: g.241914.CDS.1528

43. UDP-N-acetylmuramoyl-L-alanine synthetase (UAMAS), EC 6.3.2.8
   L-alanine + ATP + UDP-N-acetylmuramate → ADP + H+ + phosphate + UDP-N-acetylmuramoyl-L-alanine  (cytoplasm)
   Genes: g.241914.CDS.408

44. UDP-N-acetylmuramoyl-L-alanyl-D-glutamate synthetase (UAMAGS), EC 6.3.2.9
   ATP + D-Glutamate + UDP-N-acetylmuramoyl-L-alanine → ADP + H+ + phosphate + UDP-N-acetylmuramoyl-L-alanyl-D-glutamate  (cytoplasm)
   Genes: g.241914.CDS.713

45. UDP-N-acetylmuramoyl-L-alanyl-D-glutamyl-meso-2,6-diaminopimelate synthetase (UAAGDS), EC 6.3.2.13
   meso-2,6-Diaminoheptanedioate + ATP + UDP-N-acetylmuramoyl-L-alanyl-D-glutamate → ADP + H+ + phosphate + UDP-N-acetylmuramoyl-L-alanyl-D-gamma-glutamyl-meso-2,6-diaminopimelate  (cytoplasm)
   Genes: g.241914.CDS.1754

46. UDP-N-acetylmuramoyl-L-alanyl-D-glutamyl-meso-2,6-diaminopimeloyl-D-alanyl-D-alanine synthetase (UGMDDS), EC 6.3.2.15
   D-Alanyl-D-alanine + ATP + UDP-N-acetylmuramoyl-L-alanyl-D-gamma-glutamyl-meso-2,6-diaminopimelate → ADP + H+ + phosphate + UDP-N-acetylmuramoyl-L-alanyl-D-glutamyl-meso-2,6-diaminopimeloyl-D-alanyl-D-alanine  (cytoplasm)
   Genes: g.241914.CDS.426

47. Undecaprenyl diphosphate synthase (UDCPDPS), EC 2.5.1.31
   Farnesyl diphosphate + 8 Isopentenyl diphosphate → 8 Diphosphate + Undecaprenyl diphosphate  (cytoplasm)
   Genes: g.241914.CDS.583 or g.241914.CDS.2495

48. URFGTT, EC 2.1.1.-
   2-Octaprenyl-6-methoxy-1,4-benzoquinone + S-Adenosyl-L-methionine → 2-Octaprenyl-3-methyl-6-methoxy-1,4-benzoquinone + S-Adenosyl-L-homocysteine + H+  (cytoplasm)
   Genes: g.241914.CDS.1399

Genes: g.241914.CDS.2193, g.241914.CDS.306, g.241914.CDS.477, g.241914.CDS.599, g.241914.CDS.903, g.241914.CDS.954, g.241914.CDS.1652, g.241914.CDS.1814, g.241914.CDS.2638, g.241914.CDS.489, g.241914.CDS.887, g.241914.CDS.2285, g.241914.CDS.732, g.241914.CDS.383, g.241914.CDS.2313, g.241914.CDS.1754, g.241914.CDS.509, g.241914.CDS.713, g.241914.CDS.408, g.241914.CDS.1528, g.241914.CDS.180, g.241914.CDS.583, g.241914.CDS.2495, g.241914.CDS.426, g.241914.CDS.1399